Organism: Nelumbo nucifera
Source: SacredlotusCyc enzyme list, placed on PMN pathways by enzyme name (computationally predicted pathway/genome database)

Reactions in order:
1. (2S)-pinocembrin + a reduced [NADPH-hemoprotein reductase] + dioxygen => 2,5,7-trihydroxyflavanone + an oxidized [NADPH-hemoprotein reductase] + H2O (EC 1.14.14.162)
   no enzyme is linked to this step in the database
2. 2,5,7-trihydroxyflavanone + H+ <=> 1-phenyl-3-(2,4,6-trihydroxyphenyl)propane-1,3-dione (spontaneous)
3. UDP-α-D-glucose + 1-phenyl-3-(2,4,6-trihydroxyphenyl)propane-1,3-dione => 1-phenyl-3-(3-C-glucosyl-2,4,6-trihydroxyphenyl)propane-1,3-dione + UDP + H+ (EC 2.4.1.360)
   enzyme: 1-phenyl-3-(2,4,6-trihydroxyphenyl)propane-1,3-dione 3-C-glucosyltransferase, encoded by LOC104598527, LOC104603347
4. 1-phenyl-3-(3-C-glucosyl-2,4,6-trihydroxyphenyl)propane-1,3-dione => 8-C-glucosyl chrysin + H2O (EC 4.2.1.M14)
   no enzyme is linked to this step in the database
5. 1-phenyl-3-(3-C-glucosyl-2,4,6-trihydroxyphenyl)propane-1,3-dione => H+ + 6-C-glucosyl chrysin + H2O (EC 4.2.1.M14)
   no enzyme is linked to this step in the database
   follows step 3

Genes (2): LOC104598527, LOC104603347

The pathway described above is: pinocembrin C-glucosylation

Identifier: PWY-7189
Synonyms: C-glucosylchrysin biosynthesis
Pathway class: Flavone Biosynthesis
Linked pathways: (2S)-pinocembrin -> pinobanksin biosynthesis
Expected taxonomic range: Viridiplantae
Expected taxonomic range: Viridiplantae
References: PMID 17404902, 1824129, 16651765, 12026171, 11172671, 20647377, 19411659, 16494903

Summary (from the reference record of this pathway):
C-glycosides are widespread in the plant kingdom and have been shown to occur in at least 20 families of angiosperms. Moreover, they have also been found in insects and microbes [PMID 17404902] and are attributed to a broad range of biological activities. They act as antioxidants [PMID 1824129], show antimicrobial activity [PMID 16651765], facilitate mycorrhizal symbioses [PMID 12026171], screen and protect from UV and are valuable agents in preventing lipoprotein oxidation and cancer development [PMID 11172671] in humans. C-glycosideflavonoids represent the largest group of C-glycosides in plants and are especially dominant in cereals such as maize, wheat and rice [PMID 17404902]. The special attachment of the aglycone directly to the C1 of the pyranose ring of a sugar confers high structural stability to the C-glycosides which even withstand acidic treatment. The pathway has been shown to proceed via 2-hydroxyflavanone precursors. This first committed reaction of the pathway is catalyzed by a flavanone 2-hydroxylase which hydoxylates the corresponding flavanones [PMID 20647377]. The C-glycosyltransferase only acts on the open form of the 2-hydroxyflavanones, i.e. dibenzoylmethane tautomers which are subsequently glycosylated in either the 6C or 8C position of the A ring [PMID 19411659]. In vitro experiments showed that upon acidic treatment the 2-hydroxyflavanone glucosides were dehydrated to the corresponding flavones forming a mixture of 6C and 8C-glycosylflavones. However, in planta experiments demonstrated the existence of a C-glycosylflavanone dehydratase which preferentially catalyzed the formation of 6C-glycosylflavones [PMID 19411659]. C-glycosylflavones extracted from rice revealed a pattern of β-D-glucose attached to 6C and β-D-arabinopyranose attached to 8C of the A-ring whereas in wheat the pattern was β-D-glucose in 6C and β-D-xylopyranose in the 8C position [PMID 16494903]. To date the characterized C-glycosyltransferases only act on UDP-α-D-glucose in vitro [PMID 19411659] and the question whether or not one or more C-glycosyltransferases are involved in the pathway remains to be shown. Besides 8C-hexosyl chrysin and 6C-hexosyl chrysin various other C-glycosylflavones in cereals are produced from either (2S)-naringenin (see C-glycosylflavone biosynthesis I) or eriodictyol (see C-glycosylflavone biosynthesis II).
